# Valine, leucine and isoleucine degradation - Halomonas elongata
KEGG pathway hel00280
Organism: Halomonas elongata (Prokaryotes > Bacteria > other Gammaproteobacteria > Halomonas)
Genes are placed on KEGG's reference pathway by orthology. The organism may not use every step.
Class: Metabolism > Amino acid metabolism

[Leucine degradation, leucine => acetoacetate + acetyl-CoA (module M00036, complete in this genome)]
Step 1: L-Leucine <=> 4-Methyl-2-oxopentanoate. L-Leucine + 2-Oxoglutarate <=> 4-Methyl-2-oxopentanoate + L-Glutamate (R01090, EC 2.6.1.42). Catalysed by branched-chain amino acid aminotransferase: ilvE1 (HELO_2877), ilvE2 (HELO_1357).
Step 2: 4-Methyl-2-oxopentanoate + Enzyme N6-(lipoyl)lysine => [Dihydrolipoyllysine-residue (2-methylpropanoyl)transferase] S-(3-methylbutanoyl)dihydrolipoyllysine. 4-Methyl-2-oxopentanoate + Thiamin diphosphate <=> 3-Methyl-1-hydroxybutyl-ThPP + CO2 (R07601, EC 1.2.4.4). Catalysed by 2-oxoisovalerate dehydrogenase E1 component subunit alpha: bkdA1 (HELO_2370); 2-oxoisovalerate dehydrogenase E1 component subunit beta: bkdA2 (HELO_2371). Then: 3-Methyl-1-hydroxybutyl-ThPP + Enzyme N6-(lipoyl)lysine <=> [Dihydrolipoyllysine-residue (2-methylpropanoyl)transferase] S-(3-methylbutanoyl)dihydrolipoyllysine + Thiamin diphosphate (R07602, EC 1.2.4.4). Catalysed by 2-oxoisovalerate dehydrogenase E1 component subunit alpha: bkdA1; 2-oxoisovalerate dehydrogenase E1 component subunit beta: bkdA2.
Step 3: [Dihydrolipoyllysine-residue (2-methylpropanoyl)transferase] S-(3-methylbutanoyl)dihydrolipoyllysine => 3-Methylbutanoyl-CoA + Enzyme N6-(dihydrolipoyl)lysine. 3-Methylbutanoyl-CoA + Enzyme N6-(dihydrolipoyl)lysine <=> CoA + [Dihydrolipoyllysine-residue (2-methylpropanoyl)transferase] S-(3-methylbutanoyl)dihydrolipoyllysine (R04097, EC 2.3.1.168). Catalysed by 2-oxoisovalerate dehydrogenase E2 component (dihydrolipoyl transacylase): bkdB (HELO_2372).
Step 4: Enzyme N6-(dihydrolipoyl)lysine => Enzyme N6-(lipoyl)lysine. Enzyme N6-(dihydrolipoyl)lysine + NAD+ <=> Enzyme N6-(lipoyl)lysine + NADH + H+ (R07618, EC 1.8.1.4). Catalysed by dihydrolipoyl dehydrogenase: lpd (HELO_3110).
Step 5: From the product of step 3: 3-Methylbutanoyl-CoA => 3-Methylcrotonyl-CoA. 3-Methylbutanoyl-CoA + FAD <=> 3-Methylcrotonyl-CoA + FADH2 (R04095, EC 1.3.8.4). Catalysed by isovaleryl-CoA dehydrogenase: ivd (HELO_2931).
Step 6: 3-Methylcrotonyl-CoA => 3-Methylglutaconyl-CoA. ATP + 3-Methylcrotonyl-CoA + HCO3- <=> ADP + Orthophosphate + 3-Methylglutaconyl-CoA (R04138, EC 6.4.1.4). Catalysed by 3-methylcrotonyl-CoA carboxylase alpha subunit: mccA (HELO_2934); 3-methylcrotonyl-CoA carboxylase beta subunit: mccB (HELO_2932).
Step 7: 3-Methylglutaconyl-CoA <=> (S)-3-Hydroxy-3-methylglutaryl-CoA. (S)-3-Hydroxy-3-methylglutaryl-CoA <=> 3-Methylglutaconyl-CoA + H2O (R02085, EC 4.2.1.18). Catalysed by methylglutaconyl-CoA hydratase: HELO_2933.
Step 8: (S)-3-Hydroxy-3-methylglutaryl-CoA => Acetoacetate. (S)-3-Hydroxy-3-methylglutaryl-CoA <=> Acetyl-CoA + Acetoacetate (R01360, EC 4.1.3.4). Catalysed by hydroxymethylglutaryl-CoA lyase: hmgL2 (HELO_1133), hmgL1 (HELO_2935).

[Further reactions]
- L-Leucine <=> 4-Methyl-2-oxopentanoate. L-Leucine + H2O + NAD+ <=> 4-Methyl-2-oxopentanoate + Ammonia + NADH + H+ (R01088, EC 1.4.1.9). Catalysed by leucine dehydrogenase: ldh (HELO_2552).
- 3-Methyl-2-oxobutanoic acid + Thiamin diphosphate => 2-Methyl-1-hydroxypropyl-ThPP. 3-Methyl-2-oxobutanoic acid + Thiamin diphosphate <=> 2-Methyl-1-hydroxypropyl-ThPP + CO2 (R07599, EC 1.2.4.4). Catalysed by 2-oxoisovalerate dehydrogenase E1 component subunit alpha: bkdA1; 2-oxoisovalerate dehydrogenase E1 component subunit beta: bkdA2.
- 2-Methyl-1-hydroxypropyl-ThPP + Enzyme N6-(lipoyl)lysine <=> [Dihydrolipoyllysine-residue (2-methylpropanoyl)transferase] S-(2-methylpropanoyl)dihydrolipoyllysine + Thiamin diphosphate (R07600, EC 1.2.4.4). Catalysed by 2-oxoisovalerate dehydrogenase E1 component subunit alpha: bkdA1; 2-oxoisovalerate dehydrogenase E1 component subunit beta: bkdA2.
- (S)-3-Methyl-2-oxopentanoic acid + Thiamin diphosphate => 2-Methyl-1-hydroxybutyl-ThPP. (S)-3-Methyl-2-oxopentanoic acid + Thiamin diphosphate <=> 2-Methyl-1-hydroxybutyl-ThPP + CO2 (R07603, EC 1.2.4.4). Catalysed by 2-oxoisovalerate dehydrogenase E1 component subunit alpha: bkdA1; 2-oxoisovalerate dehydrogenase E1 component subunit beta: bkdA2.
- Enzyme N6-(lipoyl)lysine + 2-Methyl-1-hydroxybutyl-ThPP => [Dihydrolipoyllysine-residue (2-methylpropanoyl)transferase] S-(2-methylbutanoyl)dihydrolipoyllysine + Thiamin diphosphate. 2-Methyl-1-hydroxybutyl-ThPP + Enzyme N6-(lipoyl)lysine <=> [Dihydrolipoyllysine-residue (2-methylpropanoyl)transferase] S-(2-methylbutanoyl)dihydrolipoyllysine + Thiamin diphosphate (R07604, EC 1.2.4.4). Catalysed by 2-oxoisovalerate dehydrogenase E1 component subunit alpha: bkdA1; 2-oxoisovalerate dehydrogenase E1 component subunit beta: bkdA2.
- [Dihydrolipoyllysine-residue (2-methylpropanoyl)transferase] S-(2-methylbutanoyl)dihydrolipoyllysine => (S)-2-Methylbutanoyl-CoA + Enzyme N6-(dihydrolipoyl)lysine. (S)-2-Methylbutanoyl-CoA + Enzyme N6-(dihydrolipoyl)lysine <=> CoA + [Dihydrolipoyllysine-residue (2-methylpropanoyl)transferase] S-(2-methylbutanoyl)dihydrolipoyllysine (R03174, EC 2.3.1.168). Catalysed by 2-oxoisovalerate dehydrogenase E2 component (dihydrolipoyl transacylase): bkdB.
- 2-Methylbut-2-enoyl-CoA => (2S,3S)-3-Hydroxy-2-methylbutanoyl-CoA. (2S,3S)-3-Hydroxy-2-methylbutanoyl-CoA <=> 2-Methylbut-2-enoyl-CoA + H2O (R04204, EC 4.2.1.17). Catalysed by 3-hydroxyacyl-CoA dehydrogenase / enoyl-CoA hydratase / 3-hydroxybutyryl-CoA epimerase / enoyl-CoA isomerase: fadB (HELO_1758).
- (2S,3S)-3-Hydroxy-2-methylbutanoyl-CoA <=> 2-Methylacetoacetyl-CoA. (2S,3S)-3-Hydroxy-2-methylbutanoyl-CoA + NAD+ <=> 2-Methylacetoacetyl-CoA + NADH + H+ (R04203, EC 1.1.1.35). Catalysed by 3-hydroxyacyl-CoA dehydrogenase / enoyl-CoA hydratase / 3-hydroxybutyryl-CoA epimerase / enoyl-CoA isomerase: fadB.
- 2-Methylacetoacetyl-CoA => Propanoyl-CoA + Acetyl-CoA. Propanoyl-CoA + Acetyl-CoA <=> CoA + 2-Methylacetoacetyl-CoA (R00927, EC 2.3.1.16). Catalysed by acetyl-CoA acyltransferase: fadA (HELO_1759).
- Acetyl-CoA <=> Acetoacetyl-CoA. 2 Acetyl-CoA <=> CoA + Acetoacetyl-CoA (R00238, EC 2.3.1.16, 2.3.1.9). Catalysed by acetyl-CoA C-acetyltransferase: phbA (HELO_4131), thlA (HELO_2140), HELO_3947; acetyl-CoA acyltransferase: fadA.
- [Dihydrolipoyllysine-residue (2-methylpropanoyl)transferase] S-(2-methylpropanoyl)dihydrolipoyllysine => 2-Methylpropanoyl-CoA + Enzyme N6-(dihydrolipoyl)lysine. 2-Methylpropanoyl-CoA + Enzyme N6-(dihydrolipoyl)lysine <=> CoA + [Dihydrolipoyllysine-residue (2-methylpropanoyl)transferase] S-(2-methylpropanoyl)dihydrolipoyllysine (R02662, EC 2.3.1.168). Catalysed by 2-oxoisovalerate dehydrogenase E2 component (dihydrolipoyl transacylase): bkdB.
- 2-Methylprop-2-enoyl-CoA => (S)-3-Hydroxyisobutyryl-CoA. 2-Methylprop-2-enoyl-CoA + H2O <=> (S)-3-Hydroxyisobutyryl-CoA (R04224, EC 4.2.1.17). Catalysed by 3-hydroxyacyl-CoA dehydrogenase / enoyl-CoA hydratase / 3-hydroxybutyryl-CoA epimerase / enoyl-CoA isomerase: fadB.
- (S)-3-Hydroxyisobutyrate <=> (S)-Methylmalonate semialdehyde. (S)-3-Hydroxyisobutyrate + NAD+ <=> (S)-Methylmalonate semialdehyde + NADH + H+ (R05066, EC 1.1.1.31). Catalysed by 3-hydroxyisobutyrate dehydrogenase: mmsB (HELO_2425).
- Methylmalonate => (R)-Methylmalonyl-CoA. Methylmalonate + CoA + ATP <=> (R)-Methylmalonyl-CoA + AMP + Diphosphate (R03383, EC 6.2.1.-). Catalysed by malonyl-CoA/methylmalonyl-CoA synthetase: matB (HELO_1500).
- 3-Methylcrotonyl-CoA <=> 3-Hydroxyisovaleryl-CoA. 3-Hydroxyisovaleryl-CoA <=> 3-Methylcrotonyl-CoA + H2O (R04137, EC 4.2.1.17). Catalysed by 3-hydroxyacyl-CoA dehydrogenase / enoyl-CoA hydratase / 3-hydroxybutyryl-CoA epimerase / enoyl-CoA isomerase: fadB.
- Acetoacetate <=> Acetoacetyl-CoA. Succinyl-CoA + Acetoacetate <=> Succinate + Acetoacetyl-CoA (R00410, EC 2.8.3.5). Catalysed by 3-oxoacid CoA-transferase subunit A: scoA (HELO_2537); 3-oxoacid CoA-transferase subunit B: scoB (HELO_2538).
- Acetoacetate => Acetoacetyl-CoA. ATP + Acetoacetate + CoA <=> AMP + Diphosphate + Acetoacetyl-CoA (R01357, EC 6.2.1.16). Catalysed by acetoacetyl-CoA synthetase: HELO_2535.
- L-Valine <=> 3-Methyl-2-oxobutanoic acid. L-Valine + 2-Oxoglutarate <=> 3-Methyl-2-oxobutanoic acid + L-Glutamate (R01214, EC 2.6.1.42). Catalysed by branched-chain amino acid aminotransferase: ilvE1, ilvE2.
- L-Valine <=> 3-Methyl-2-oxobutanoic acid. L-Valine + H2O + NAD+ <=> 3-Methyl-2-oxobutanoic acid + Ammonia + NADH + H+ (R01434, EC 1.4.1.9). Catalysed by leucine dehydrogenase: ldh.
- 2-Methyl-3-oxopropanoate => Propanoyl-CoA. 2-Methyl-3-oxopropanoate + CoA + NAD+ <=> Propanoyl-CoA + CO2 + NADH + H+ (R00922, EC 1.2.1.27). Catalysed by malonate-semialdehyde dehydrogenase (acetylating) / methylmalonate-semialdehyde dehydrogenase: mmsA3 (HELO_4230), mmsA2 (HELO_1292), mmsA1 (HELO_1515).
- L-Isoleucine <=> (S)-3-Methyl-2-oxopentanoic acid. L-Isoleucine + 2-Oxoglutarate <=> (S)-3-Methyl-2-oxopentanoic acid + L-Glutamate (R02199, EC 2.6.1.42). Catalysed by branched-chain amino acid aminotransferase: ilvE1, ilvE2.
- L-3-Aminoisobutanoate <=> (S)-Methylmalonate semialdehyde. L-Alanine + (S)-Methylmalonate semialdehyde <=> Pyruvate + L-3-Aminoisobutanoate (R04187, EC 2.6.1.18). Catalysed by beta-alanine--pyruvate transaminase: HELO_1291.
- L-3-Aminoisobutanoate <=> (S)-Methylmalonate semialdehyde. L-3-Aminoisobutanoate + 2-Oxoglutarate <=> (S)-Methylmalonate semialdehyde + L-Glutamate (R04188, EC 2.6.1.22). Catalysed by 4-aminobutyrate aminotransferase / (S)-3-amino-2-methylpropionate transaminase / 5-aminovalerate transaminase: gabT1 (HELO_3082).

[Modules complete in this genome]
- Leucine degradation, leucine => acetoacetate + acetyl-CoA (M00036)
